One subsystem of EMBL GEMs Acinetobacter rudis DSM 24031, a genome-scale metabolic model of Acinetobacter rudis DSM 24031: 3 reactions and 2 genes.
The model file names no subsystems; reactions are grouped by the subsystem or pathway that their identifiers have in BiGG, VMH, KEGG or MetaCyc, so a group may be only a fragment of its pathway.

- L-Homoserine + Nicotinamide adenine dinucleotide <=> L-Aspartate 4-semialdehyde + H+ + Nicotinamide adenine dinucleotide - reduced in the cytosol. HSDx (EC 1.1.1.3), encoded by WP_016654713.1.
- L-Allo-threonine => Acetaldehyde + Glycine in the cytosol. L-allo-Threonine Aldolase (EC 4.1.2.5), encoded by WP_016655199.1.
- L-Threonine => Acetaldehyde + Glycine in the cytosol. Threonine aldolase (EC 4.1.2.5), encoded by WP_016655199.1.

Genes: WP_016654713.1, WP_016655199.1

Subsystem: Glycine, serine, alanine, and threonine metabolism